A KEGG organism pathway
Organism: Arvicola amphibius (Eurasian water vole) (Eukaryotes > Animals > Mammals > Rodents)
Derived from the reference map by orthology, which does not show that the pathway is active here.

[Reaction sequence 1 (genes listed for only part of it)]
(1) Palmitoyl-CoA => 3-Dehydrosphinganine. Palmitoyl-CoA + L-Serine <=> 3-Dehydrosphinganine + CoA + CO2 (R01281, EC 2.3.1.50). Catalysed by serine palmitoyltransferase: Sptlc3 (119815708), Sptlc1 (119817326), Sptlc2 (119819247).
(2) 3-Dehydrosphinganine => Sphinganine. Sphinganine + NADP+ <=> 3-Dehydrosphinganine + NADPH + H+ (R02978, EC 1.1.1.102). Catalysed by 3-dehydrosphinganine reductase: Kdsr (119827469).
(3) Sphinganine => Dihydroceramide. Acyl-CoA + Sphinganine <=> CoA + Dihydroceramide (R06517, EC 2.3.1.291, 2.3.1.297, 2.3.1.298, 2.3.1.299). Catalysed by sphingoid base N-stearoyltransferase: Cers1 (119811106); sphingoid base N-palmitoyltransferase: Cers6 (119819939), Cers5 (119823323); very-long-chain ceramide synthase: Cers2 (119800752), Cers4 (119825101); very-long-chain ceramide synthase / ultra-long-chain ceramide synthase: Cers3 (119802861).
(4) Dihydroceramide => N-Acylsphingosine. Reaction R06519. No gene is listed for this step.
(5) N-Acylsphingosine => Sphingosine. N-Acylsphingosine + H2O <=> Fatty acid + Sphingosine (R01494, EC 3.5.1.23). Catalysed by alkaline ceramidase: Acer1 (119805975), Acer2 (119816940); acid ceramidase: Asah1 (119811309); neutral ceramidase: Asah2 (119800728).

[Reaction sequence 2]
(1) N-Acylsphingosine => Glucosylceramide. UDP-glucose + N-Acylsphingosine <=> UDP + Glucosylceramide (R01497, EC 2.4.1.80). Catalysed by ceramide glucosyltransferase: Ugcg (119826677).
(2) Glucosylceramide => Lactosylceramide. Glucosylceramide + UDP-alpha-D-galactose <=> Lactosylceramide + UDP (R03354, EC 2.4.1.274). Catalysed by beta-1,4-galactosyltransferase 6: B4galt6 (119814578); beta-1,4-galactosyltransferase 5: B4galt5 (119815815).

[Reaction sequence 3]
(1) Sphingosine => Sphingosine 1-phosphate. Sphingosine + ATP <=> Sphingosine 1-phosphate + ADP (R01926, EC 2.7.1.91). Catalysed by sphingosine kinase: Sphk2 (119802538), Sphk1 (119812963).
(2) Sphingosine 1-phosphate => Ethanolamine phosphate. Sphingosine 1-phosphate <=> Ethanolamine phosphate + Hexadecenal (R06516, EC 4.1.2.27). Catalysed by sphinganine-1-phosphate aldolase: Sgpl1 (119822663).

[Reaction sequence 4]
(1) N-Acylsphingosine => Galactosylceramide. UDP-alpha-D-galactose + N-Acylsphingosine <=> UDP + Galactosylceramide (R01500, EC 2.4.1.47). Catalysed by ceramide galactosyltransferase: Ugt8 (119801211).
(2) Galactosylceramide => Sulfatide. 3'-Phosphoadenylyl sulfate + Galactosylceramide <=> Adenosine 3',5'-bisphosphate + Sulfatide (R04017, EC 2.8.2.11). Catalysed by galactosylceramide sulfotransferase: Gal3st1 (119801867).
(3) New starting compound: 1-Alkyl-2-acylglycerol => Galactosyl-1-alkyl-2-acylglycerol. 1-Alkyl-2-acylglycerol + UDP-alpha-D-galactose <=> Galactosyl-1-alkyl-2-acylglycerol + UDP (R10804, EC 2.4.1.47). Catalysed by ceramide galactosyltransferase: Ugt8.
(4) Galactosyl-1-alkyl-2-acylglycerol => Seminolipid. 3'-Phosphoadenylyl sulfate + Galactosyl-1-alkyl-2-acylglycerol <=> Adenosine 3',5'-bisphosphate + Seminolipid (R10805, EC 2.8.2.11). Catalysed by galactosylceramide sulfotransferase: Gal3st1.

[Further reactions]
- Dihydroceramide => Sphinganine. Dihydroceramide + H2O <=> Fatty acid + Sphinganine (R06518, EC 3.5.1.23). Catalysed by dihydroceramidase: Acer3 (119802940); acid ceramidase: Asah1; neutral ceramidase: Asah2.
- Sphinganine => Sphinganine 1-phosphate. ATP + Sphinganine <=> ADP + Sphinganine 1-phosphate (R02976, EC 2.7.1.91). Catalysed by sphingosine kinase: Sphk2, Sphk1.
- Sphinganine 1-phosphate => Ethanolamine phosphate. Sphinganine 1-phosphate <=> Ethanolamine phosphate + Hexadecanal (R02464, EC 4.1.2.27). Catalysed by sphinganine-1-phosphate aldolase: Sgpl1.
- Sphinganine 1-phosphate => Sphinganine. Sphinganine 1-phosphate + H2O <=> Sphinganine + Orthophosphate (R06520, EC 3.1.3.4). Catalysed by phospholipid phosphatase: Plpp1 (119808843), Plpp3 (119817021), Plpp2 (119819169); sphingosine-1-phosphate phosphatase 1: Sgpp1 (119819059); sphingosine-1-phosphate phosphotase 2: Sgpp2 (119821637).
- Phytoceramide => Phytosphingosine. Phytoceramide + H2O <=> Fatty acid + Phytosphingosine (R06528, EC 3.5.1.23). Catalysed by acid ceramidase: Asah1; neutral ceramidase: Asah2.
- N-Acylsphingosine => Ceramide 1-phosphate. ATP + N-Acylsphingosine <=> ADP + Ceramide 1-phosphate (R01495, EC 2.7.1.138). Catalysed by ceramide kinase: Cerk (119823551).
- Ceramide 1-phosphate => N-Acylsphingosine. Ceramide 1-phosphate + H2O <=> N-Acylsphingosine + Orthophosphate (R06522, EC 3.1.3.4). Catalysed by phospholipid phosphatase: Plpp1, Plpp3, Plpp2; sphingosine-1-phosphate phosphatase 1: Sgpp1; sphingosine-1-phosphate phosphotase 2: Sgpp2.
- Galactosylceramide => N-Acylsphingosine. Galactosylceramide + H2O <=> D-Galactose + N-Acylsphingosine (R03617, EC 3.2.1.46). Catalysed by galactosylceramidase: Galc (119819691).
- Sphingomyelin => N-Acylsphingosine. Sphingomyelin + H2O <=> N-Acylsphingosine + Choline phosphate (R02541, EC 3.1.4.12). Catalysed by sphingomyelin phosphodiesterase: Smpd1 (119816842); sphingomyelin phosphodiesterase 2: Smpd2 (119821020); sphingomyelin phosphodiesterase 3: Smpd3 (119801923); sphingomyelin phosphodiesterase 4: Smpd4 (119825156); ectonucleotide pyrophosphatase/phosphodiesterase family member 7: Enpp7 (119811013).
- N-Acylsphingosine <=> Sphingomyelin. N-Acylsphingosine + Phosphatidylcholine <=> Sphingomyelin + 1,2-Diacyl-sn-glycerol (R08969, EC 2.7.8.27). Catalysed by sphingomyelin synthase / ceramide phosphoethanolamine synthase / phosphatidylethanolamine phospholipase C: Sgms2 (119801000), Sgms1 (119824048).
- N-Acylsphingosine => Ceramide phosphoethanolamine. Phosphatidylethanolamine + N-Acylsphingosine <=> Ceramide phosphoethanolamine + 1,2-Diacyl-sn-glycerol (R13541, EC 2.7.8.48). Catalysed by sphingomyelin synthase / ceramide phosphoethanolamine synthase / phosphatidylethanolamine phospholipase C: Sgms2, Sgms1; ceramide phosphoethanolamine synthase / phosphatidylethanolamine phospholipase C: Samd8 (119800001).
- Digalactosylceramide => Galactosylceramide. Digalactosylceramide + H2O <=> Galactosylceramide + D-Galactose (R04019, EC 3.2.1.22). Catalysed by alpha-galactosidase: Gla (119804927).
- Sulfatide => Galactosylceramide. Sulfatide + H2O <=> Galactosylceramide + Sulfate (R04856, EC 3.1.6.8). Catalysed by arylsulfatase A: Arsa (119822848).
- Digalactosylceramide => Digalactosylceramide sulfate. 3'-Phosphoadenylyl sulfate + Digalactosylceramide <=> Adenosine 3',5'-bisphosphate + Digalactosylceramide sulfate (R05105, EC 2.8.2.11). Catalysed by galactosylceramide sulfotransferase: Gal3st1.
- Sphingosine => N-Acylsphingosine. Acyl-CoA + Sphingosine <=> CoA + N-Acylsphingosine (R01496, EC 2.3.1.291, 2.3.1.297, 2.3.1.298, 2.3.1.299). Catalysed by sphingoid base N-stearoyltransferase: Cers1; sphingoid base N-palmitoyltransferase: Cers6, Cers5; very-long-chain ceramide synthase: Cers2, Cers4; very-long-chain ceramide synthase / ultra-long-chain ceramide synthase: Cers3.
- Sphingosine => Psychosine. UDP-alpha-D-galactose + Sphingosine <=> UDP + Psychosine (R01928, EC 2.4.1.47). Catalysed by ceramide galactosyltransferase: Ugt8.
- Psychosine => Sphingosine. Psychosine + H2O <=> D-Galactose + Sphingosine (R13179, EC 3.2.1.46). Catalysed by galactosylceramidase: Galc.
- Glucosylceramide => N-Acylsphingosine. Glucosylceramide + H2O <=> D-Glucose + N-Acylsphingosine (R01498, EC 3.2.1.45). Catalysed by glucosylceramidase: Gba1 (119800801); non-lysosomal glucosylceramidase: Gba2 (119826295).
- Lactosylceramide => Glucosylceramide. Lactosylceramide + H2O <=> Glucosylceramide + D-Galactose (R03355, EC 3.2.1.23). Catalysed by beta-galactosidase: Glb1 (119810190).
- Lactosylceramide => Lactosylceramide sulfate. 3'-Phosphoadenylyl sulfate + Lactosylceramide <=> Adenosine 3',5'-bisphosphate + Lactosylceramide sulfate (R12960, EC 2.8.2.11). Catalysed by galactosylceramide sulfotransferase: Gal3st1.
- Lactosylceramide sulfate => Lactosylceramide. Lactosylceramide sulfate + H2O <=> Lactosylceramide + Sulfate (R12961, EC 3.1.6.8). Catalysed by arylsulfatase A: Arsa.
- Lactosylceramide sulfate => Gangliotriaosylceramide-II3 sulfate. UDP-N-acetyl-D-galactosamine + Lactosylceramide sulfate <=> UDP + Gangliotriaosylceramide-II3 sulfate (R12962, EC 2.4.1.92). Catalysed by (N-Acetylneuraminyl)-galactosylglucosylceramide N-acetylgalactosaminyltransferase: B4galnt1 (119803561).
- Gangliotriaosylceramide-II3 sulfate => Lactosylceramide sulfate. Gangliotriaosylceramide-II3 sulfate + H2O <=> Lactosylceramide sulfate + N-Acetyl-D-galactosamine (R12963, EC 3.2.1.52). Catalysed by hexosaminidase: Hexa (119810409), Hexb (119810774).
- Sphingosine 1-phosphate => Sphingosine. Sphingosine 1-phosphate + H2O <=> Sphingosine + Orthophosphate (R06521, EC 3.1.3.4). Catalysed by phospholipid phosphatase: Plpp1, Plpp3, Plpp2; sphingosine-1-phosphate phosphatase 1: Sgpp1; sphingosine-1-phosphate phosphotase 2: Sgpp2.
- GM4 => Galactosylceramide. Galactosylceramide + N-Acetylneuraminate <=> GM4 + H2O (R04018, EC 3.2.1.18). Catalysed by sialidase-1: Neu1 (119822483); sialidase-2/3/4: Neu3 (119802742), Neu2 (119821200), Neu4 (119821659).
- Globoside => alpha-D-Galactosyl-(1->4)-beta-D-galactosyl-(1->4)-beta-D-glucosyl-(1<->1)-ceramide. alpha-D-Galactosyl-(1->4)-beta-D-galactosyl-(1->4)-beta-D-glucosyl-(1<->1)-ceramide + N-Acetyl-D-galactosamine <=> Globoside + H2O (R04184, EC 3.2.1.52). Catalysed by hexosaminidase: Hexa, Hexb.
- alpha-D-Galactosyl-(1->4)-beta-D-galactosyl-(1->4)-beta-D-glucosyl-(1<->1)-ceramide => Lactosylceramide. alpha-D-Galactosyl-(1->4)-beta-D-galactosyl-(1->4)-beta-D-glucosyl-(1<->1)-ceramide + H2O <=> D-Galactose + Lactosylceramide (R03618, EC 3.2.1.22). Catalysed by alpha-galactosidase: Gla.
- D-Galactosyl-N-acetyl-D-galactosaminyl-(N-acetylneuraminyl)-D-galactosyl-D-glucosylceramide => N-Acetyl-D-galactosaminyl-(N-acetylneuraminyl)-D-galactosyl-D-glucosylceramide. D-Galactosyl-N-acetyl-D-galactosaminyl-(N-acetylneuraminyl)-D-galactosyl-D-glucosylceramide + H2O <=> N-Acetyl-D-galactosaminyl-(N-acetylneuraminyl)-D-galactosyl-D-glucosylceramide + D-Galactose (R04633, EC 3.2.1.23). Catalysed by beta-galactosidase: Glb1.
- N-Acetyl-D-galactosaminyl-(N-acetylneuraminyl)-D-galactosyl-D-glucosylceramide => GM3. N-Acetyl-D-galactosaminyl-(N-acetylneuraminyl)-D-galactosyl-D-glucosylceramide + H2O <=> GM3 + N-Acetyl-D-galactosamine (R04586, EC 3.2.1.52). Catalysed by hexosaminidase: Hexa, Hexb.
- GM3 => Lactosylceramide. Lactosylceramide + N-Acetylneuraminate <=> GM3 + H2O (R03491, EC 3.2.1.18). Catalysed by sialidase-1: Neu1; sialidase-2/3/4: Neu3, Neu2, Neu4.
- GA1 => GA2. GA1 + H2O <=> GA2 + D-Galactose (R05112, EC 3.2.1.23). Catalysed by beta-galactosidase: Glb1.
- GA2 => Lactosylceramide. GA2 + H2O <=> Lactosylceramide + N-Acetyl-D-galactosamine (R03492, EC 3.2.1.52). Catalysed by hexosaminidase: Hexa, Hexb.
- D-Glucosylsphingosine => Sphingosine. D-Glucosylsphingosine + H2O <=> D-Glucose + Sphingosine (R13178, EC 3.2.1.45). Catalysed by glucosylceramidase: Gba1; non-lysosomal glucosylceramidase: Gba2.

[Other genes on the map]
- Psapl1 (119821544): LOW QUALITY PROTEIN: proactivator polypeptide-like 1 [K12382]
- Psap (119823016): saposin [K12382]
- Gm2a (119812383): ganglioside GM2 activator [K12383]

The pathway described above: Sphingolipid metabolism - Arvicola amphibius (Eurasian water vole)
KEGG pathway aamp00600
Class: Metabolism > Lipid metabolism

[Modules complete in this genome]
- Lactosylceramide biosynthesis (M00066)
- Sphingosine biosynthesis (M00099)
- Sphingosine degradation (M00100)
- Sulfoglycolipids biosynthesis, ceramide/1-alkyl-2-acylglycerol => sulfatide/seminolipid (M00067)
- Ceramide biosynthesis (M00094)
